# Galactose metabolism - Verrucomicrobium sp. GAS474
KEGG pathway veg00052
Organism: Verrucomicrobium sp. GAS474 (Prokaryotes > Bacteria > Verrucomicrobiota > Verrucomicrobium)
Projected from a reference pathway through KEGG orthologs, so not all of it need apply to this organism.
Class: Metabolism > Carbohydrate metabolism

## UDP-Gal biosynthesis, Gal => UDP-Gal (module M00554, complete in this genome)
Step 1: alpha-D-Galactose => alpha-D-Galactose 1-phosphate. ATP + alpha-D-Galactose <=> ADP + alpha-D-Galactose 1-phosphate (R01092, EC 2.7.1.6). Catalysed by galactokinase: SAMN05444156_1256.
Step 2: alpha-D-Galactose 1-phosphate <=> UDP-alpha-D-galactose. UDP-glucose + alpha-D-Galactose 1-phosphate <=> D-Glucose 1-phosphate + UDP-alpha-D-galactose (R00955, EC 2.7.7.12). Catalysed by UDPglucose--hexose-1-phosphate uridylyltransferase: SAMN05444156_0255, SAMN05444156_2251.

## UDP-Galf biosynthesis, UDP-Glc => UDP-Galf (module M01004, complete in this genome)
Step 1: UDP-glucose <=> UDP-alpha-D-galactose (R00291, EC 5.1.3.2). Catalysed by UDP-glucose 4-epimerase: SAMN05444156_0102, SAMN05444156_1263, SAMN05444156_1901, SAMN05444156_2112.
Step 2: UDP-alpha-D-galactose <=> UDP-alpha-D-galactofuranose (R00505, EC 5.4.99.9). Catalysed by UDP-galactopyranose mutase: SAMN05444156_2641.

## Further reactions
D-Tagatose 6-phosphate <=> D-Tagatose 1,6-bisphosphate. D-Tagatose 6-phosphate + ATP <=> D-Tagatose 1,6-bisphosphate + ADP (R03236, EC 2.7.1.11). Catalysed by 6-phosphofructokinase 1: SAMN05444156_0230; ATP-dependent phosphofructokinase / diphosphate-dependent phosphofructokinase: SAMN05444156_2578.
D-Tagatose 6-phosphate <=> D-Tagatose 1,6-bisphosphate. CTP + D-Tagatose 6-phosphate <=> CDP + D-Tagatose 1,6-bisphosphate (R03237, EC 2.7.1.11). Catalysed by 6-phosphofructokinase 1: SAMN05444156_0230.
D-Tagatose 6-phosphate <=> D-Tagatose 1,6-bisphosphate. UTP + D-Tagatose 6-phosphate <=> UDP + D-Tagatose 1,6-bisphosphate (R03238, EC 2.7.1.11). Catalysed by 6-phosphofructokinase 1: SAMN05444156_0230.
D-Tagatose 6-phosphate <=> D-Tagatose 1,6-bisphosphate. ITP + D-Tagatose 6-phosphate <=> IDP + D-Tagatose 1,6-bisphosphate (R03239, EC 2.7.1.11). Catalysed by 6-phosphofructokinase 1: SAMN05444156_0230.
D-Galactose <=> D-Tagatose (R13545, EC 5.3.1.4). Catalysed by L-arabinose isomerase: SAMN05444156_1287.
Lactose => alpha-D-Glucose + D-Galactose. Lactose + H2O <=> alpha-D-Glucose + D-Galactose (R01678, EC 3.2.1.23). Catalysed by beta-galactosidase: SAMN05444156_0533, SAMN05444156_0991, SAMN05444156_2006.
Galactan => D-Galactose. Galactan + H2O <=> D-Galactose + Galactan (R01105, EC 3.2.1.23). Catalysed by beta-galactosidase: SAMN05444156_0533, SAMN05444156_0991, SAMN05444156_2006; beta-galactosidase: SAMN05444156_0824, SAMN05444156_2055, SAMN05444156_2999.
alpha-D-Galactosyl-(1->3)-1D-myo-inositol <=> D-Galactose + myo-Inositol. alpha-D-Galactosyl-(1->3)-1D-myo-inositol + H2O <=> myo-Inositol + D-Galactose (R01194, EC 3.2.1.22). Catalysed by alpha-galactosidase: SAMN05444156_2991; alpha-galactosidase: SAMN05444156_1716.
Raffinose => Sucrose. Raffinose + H2O <=> D-Galactose + Sucrose (R01103, EC 3.2.1.22). Catalysed by alpha-galactosidase: SAMN05444156_2991; alpha-galactosidase: SAMN05444156_1716.
Melibiose => D-Galactose + D-Glucose. Melibiose + H2O <=> D-Galactose + D-Glucose (R01101, EC 3.2.1.22). Catalysed by alpha-galactosidase: SAMN05444156_2991; alpha-galactosidase: SAMN05444156_1716.
Stachyose => D-Galactose + Raffinose. Stachyose + H2O <=> Raffinose + D-Galactose (R03634, EC 3.2.1.22). Catalysed by alpha-galactosidase: SAMN05444156_2991; alpha-galactosidase: SAMN05444156_1716.
D-Gal alpha 1->6D-Gal alpha 1->6D-Glucose => Melibiose + D-Galactose. D-Gal alpha 1->6D-Gal alpha 1->6D-Glucose + H2O <=> D-Galactose + Melibiose (R05549, EC 3.2.1.22). Catalysed by alpha-galactosidase: SAMN05444156_2991; alpha-galactosidase: SAMN05444156_1716.
D-Glucose 1-phosphate <=> UDP-glucose. UTP + D-Glucose 1-phosphate <=> Diphosphate + UDP-glucose (R00289, EC 2.7.7.9). Catalysed by UTP--glucose-1-phosphate uridylyltransferase: SAMN05444156_1955.
D-Glucose 1-phosphate <=> alpha-D-Glucose 6-phosphate (R00959, EC 5.4.2.2). Catalysed by phosphoglucomutase: SAMN05444156_0555, SAMN05444156_2493.
3-beta-D-Galactosyl-sn-glycerol <=> Glycerol + D-Galactose. 3-beta-D-Galactosyl-sn-glycerol + H2O <=> D-Galactose + Glycerol (R01104, EC 3.2.1.22). Catalysed by alpha-galactosidase: SAMN05444156_2991; alpha-galactosidase: SAMN05444156_1716.
Epimelibiose <=> D-Mannose + D-Galactose. Epimelibiose + H2O <=> D-Mannose + D-Galactose (R01329, EC 3.2.1.22). Catalysed by alpha-galactosidase: SAMN05444156_2991; alpha-galactosidase: SAMN05444156_1716.
Melibiitol <=> D-Sorbitol + D-Galactose. Melibiitol + H2O <=> D-Sorbitol + D-Galactose (R02926, EC 3.2.1.22). Catalysed by alpha-galactosidase: SAMN05444156_2991; alpha-galactosidase: SAMN05444156_1716.

## Modules complete in this genome
UDP-Gal biosynthesis, Gal => UDP-Gal (M00554)
UDP-Galf biosynthesis, UDP-Glc => UDP-Galf (M01004)
